# Dioxin degradation - Phaeobacter porticola
KEGG pathway php00621
Organism: Phaeobacter porticola (Prokaryotes > Bacteria > Alphaproteobacteria > Phaeobacter)
The steps and any description are KEGG's general ones. This genome's genes are matched to them by orthology.
Class: Metabolism > Xenobiotics biodegradation and metabolism

[Reactions]
  4-Hydroxy-2-oxopentanoate => Pyruvate + Acetaldehyde. Acetaldehyde + Pyruvate <=> 4-Hydroxy-2-oxopentanoate (R00750, EC 4.1.3.39). Catalysed by 4-hydroxy 2-oxovalerate aldolase: leuA_2 (PhaeoP97_04061).
  Acetaldehyde => Acetyl-CoA. Acetaldehyde + CoA + NAD+ <=> Acetyl-CoA + NADH + H+ (R00228, EC 1.2.1.10). Catalysed by acetaldehyde dehydrogenase: bphJ (PhaeoP97_04062).
